Gut microbiome atlas model msp_0931: Glycerolipid metabolism
Organism: unclassified Clostridiales 5 (metagenomic species pangenome msp_0931)
10 reactions.
The model file names no subsystems; reactions are grouped by the subsystem or pathway that their identifiers have in BiGG, VMH, KEGG or MetaCyc, so a group may be only a fragment of its pathway.

1. Glycerol:NAD+ oxidoreductase (rxn00763), EC 1.1.1.1, 1.1.1.2, 1.1.1.21, 1.1.1.72
   NADH + H+ + D-Glyceraldehyde → NAD + Glycerol  (cytosol)

2. Glycerol:NADP+ oxidoreductase (rxn00765), EC 1.1.1.1, 1.1.1.2, 1.1.1.21, 1.1.1.72
   NADPH + H+ + D-Glyceraldehyde → NADP + Glycerol  (cytosol)

3. D-Glyceraldehyde:NAD+ oxidoreductase (rxn01286), EC 1.2.1.3
   H2O + NAD + D-Glyceraldehyde → NADH + 2 H+ + Glycerate  (cytosol)

4. propane-1,3-diol:NAD+ 1-oxidoreductase (rxn02235), EC 1.1.1.202
   NADH + H+ + 3-Hydroxypropanal → NAD + 1,3-Propanediol  (cytosol)

5. acyl-CoA:sn-glycerol-3-phosphate 1-O-acyltransferase (rxn05901), EC 2.3.1.15
   Glycerol-3-phosphate + Acyl-CoA → CoA + 1-Acyl-sn-glycerol 3-phosphate  (cytosol)

6. 1-acylglycerol-3-phosphate O-acyltransferase (rxn06140), EC 2.3.1.51
   1-Acyl-sn-glycerol 3-phosphate + Acyl-CoA → CoA + 1,2-diacyl-sn-glycerol 3-phosphate  (cytosol)

7. ATP:1,2-diacylglycerol 3-phosphotransferase (rxn06139), EC 2.7.1.107
   ATP + 1,2-Diacyl-sn-glycerol → ADP + 1,2-diacyl-sn-glycerol 3-phosphate  (cytosol)

8. UDPglucose:1,2-diacylglycerol 3-D-glucosyltransferase (rxn06219), EC 2.4.1.157
   UDP-glucose + 1,2-Diacyl-sn-glycerol ⇌ UDP + Glcbeta1->3acyl2Gro  (cytosol)

9. Diglucosyl diacylglycerol synthase (rxn06671), EC 2.4.1.-
   UDP-glucose + Glcbeta1->3acyl2Gro ⇌ UDP + Diglucosyl-diacylglycerol  (cytosol)

10. Phosphatidylglycerol:membrane-derived-oligosaccharide-D-glucose (rxn06850), EC 2.7.8.20
   Phosphatidylglycerol + Diglucosyl-diacylglycerol ⇌ 1,2-Diacyl-sn-glycerol + Glycerophosphoglycoglycerolipid  (cytosol)